Menaquinone biosynthesis in Desulfonatronum thiosulfatophilum

Class: Quinol/quinone metabolism. Proteins placed by automatic annotation (unreviewed entries).

Sub-pathway: menaquinol from 1,4-dihydroxy-2-naphthoate
Step 2 of 2: demethylmenaquinone methyltransferase (EC 2.1.1.163). Genes: menG (SAMN05660653_00658, A0A1G6AYG9), menG (SAMN05660653_02673, A0A1G6E8V5)
  a 2-demethylmenaquinol + S-adenosyl-L-methionine = a menaquinol + S-adenosyl-L-homocysteine + H(+) [RHEA:42640]

Not placed at a step:
Member: futalosine hydrolase (EC 3.2.2.26). Genes: mqnB (SAMN05660653_00656, A0A1G6AYC0)
  futalosine + H2O = dehypoxanthine futalosine + hypoxanthine [RHEA:25904]
Member: aminodeoxyfutalosine synthase (EC 2.5.1.120). Genes: mqnE (SAMN05660653_01444, A0A1G6CAP5)
  3-[(1-carboxyvinyl)-oxy]benzoate + S-adenosyl-L-methionine + H2O = 6-amino-6-deoxyfutalosine + hydrogencarbonate + L-methionine + H(+) [RHEA:33075]
Member: cyclic dehypoxanthinyl futalosine synthase (EC 1.21.98.1). Genes: mqnC (SAMN05660653_01473, A0A1G6CC10)
  dehypoxanthine futalosine + S-adenosyl-L-methionine = cyclic dehypoxanthinylfutalosinate + 5'-deoxyadenosine + L-methionine + H(+) [RHEA:33083]
Member: 5,8-dihydroxy-2-naphthoate synthase (EC 4.1.99.29). Genes: mqnD (SAMN05660653_00655, A0A1G6AYG0)
  cyclic dehypoxanthinylfutalosinate = 1,4-dihydroxy-6-naphthoate + dihydroxyacetone [RHEA:33087]
Member: chorismate dehydratase (EC 4.2.1.151). Genes: mqnA (SAMN05660653_00664, A0A1G6AYT2)
  chorismate = 3-[(1-carboxyvinyl)-oxy]benzoate + H2O [RHEA:40051]
